A KEGG organism pathway
Organism: Streptococcus pantholopis (Prokaryotes > Bacteria > Bacilli > Streptococcus)
Derived from the reference map by orthology, which does not show that the pathway is active here.

Reactions
* L-Glutamate => L-Glutamyl 5-phosphate. ATP + L-Glutamate <=> ADP + L-Glutamyl 5-phosphate (R00239, EC 2.7.2.11). Catalysed by glutamate 5-kinase: A0O21_01515.
* L-Glutamyl 5-phosphate => L-Glutamate 5-semialdehyde. L-Glutamate 5-semialdehyde + Orthophosphate + NADP+ <=> L-Glutamyl 5-phosphate + NADPH + H+ (R03313, EC 1.2.1.41). Catalysed by glutamate-5-semialdehyde dehydrogenase: A0O21_01520.

The pathway described above: Carbapenem biosynthesis - Streptococcus pantholopis
KEGG pathway spat00332
Class: Metabolism > Biosynthesis of other secondary metabolites
